Type IV secretion system in Cuniculiplasma divulgatum PM4 JCM 30641

Genome GCF_900090055.1 (Thermoplasmatota); 2 of 18 orthologous groups present.

- VirB4, Type IV secretion system ATPase VirB4 (COG3451): CPM_RS05685 (WP_171970451.1, 625 aa)
- VirB11, Type IV secretion system ATPase VirB11/Archaellum biosynthesis ATPase ArlI/FlaI (COG0630): CPM_RS03375 (WP_083705220.1, 528 aa), CPM_RS03390 (WP_077076079.1, 525 aa)
Not found in this genome: VirB1 (COG6031), VirB2 (COG3838), VirB3 (COG3702), VirB5 (COG6032), VirB6 (COG3704), VirB7 (COG6033), VirB8 (COG3736), VirB9 (COG3504), VirB10 (COG2948), VirD2 (COG3843), VirD4 (COG3505), VirJ (COG3946), TraF (COG4959), TrbD (COG5268), TrbF (COG3701), TrbL (COG3846)
